LPS core biosynthesis in Mariprofundus aestuarium

Class: Bacterial outer membrane biogenesis. Proteins placed by automatic annotation (unreviewed entries).

Member: lipid IVA 3-deoxy-D-manno-octulosonic acid transferase (EC 2.4.99.12). Genes: Ga0123461_0668 (A0A2K8L2B5)
  lipid IVA (E. coli) + CMP-3-deoxy-beta-D-manno-octulosonate = alpha-Kdo-(2->6)-lipid IVA (E. coli) + CMP + H(+) [RHEA:28066]
